Pyridoxine 5'-phosphate biosynthesis in Aquipseudomonas alcaligenes NBRC 14159

Class: Cofactor biosynthesis. Proteins placed by automatic annotation (unreviewed entries).

Sub-pathway: pyridoxine 5'-phosphate from D-erythrose 4-phosphate
Step 2 of 5: 4-phosphoerythronate dehydrogenase (EC 1.1.1.290). Genes: pdxB (PA6_007_00720, U2Z1Q0)
  4-phospho-D-erythronate + NAD(+) = (R)-3-hydroxy-2-oxo-4-phosphooxybutanoate + NADH + H(+) [RHEA:18829]
Step 3 of 5: phosphoserine transaminase (EC 2.6.1.52). Genes: serC (PA6_035_00300, U2ZS52)
  4-(phosphooxy)-L-threonine + 2-oxoglutarate = (R)-3-hydroxy-2-oxo-4-phosphooxybutanoate + L-glutamate [RHEA:16573]
  O-phospho-L-serine + 2-oxoglutarate = 3-phosphooxypyruvate + L-glutamate [RHEA:14329]
Step 4 of 5: 4-hydroxythreonine-4-phosphate dehydrogenase (EC 1.1.1.262). Genes: pdxA (PA6_037_00350, U2ZTM0)
  4-(phosphooxy)-L-threonine + NAD(+) = 3-amino-2-oxopropyl phosphate + CO2 + NADH [RHEA:32275]
Step 5 of 5: pyridoxine 5'-phosphate synthase (EC 2.6.99.2). Genes: pdxJ (PA6_005_00600, U3B2M8)
  3-amino-2-oxopropyl phosphate + 1-deoxy-D-xylulose 5-phosphate = pyridoxine 5'-phosphate + phosphate + 2 H2O + H(+) [RHEA:15265]
